O-Antigen repeat unit biosynthesis - Anoxybacillus gonensis
KEGG pathway agn00542
Organism: Anoxybacillus gonensis (Prokaryotes > Bacteria > Bacilli > Anoxybacillus)
Genes are placed on KEGG's reference pathway by orthology. The organism may not use every step.
Only part of this genome's gene assignments is listed here.
Class: Metabolism > Glycan biosynthesis and metabolism

Genes:
AFK25_13315: UDP-phosphate N-acetylglucosaminyl 1-phosphate transferase [K02851; EC 2.7.8.33, 2.7.8.35]
